Organism: Homo sapiens

Components:
1. ZNF207 (BUB3-interacting and GLEBS motif-containing protein ZNF207, UniProt O43670)
2. BUB3 (Mitotic checkpoint protein BUB3, UniProt O43684)
3. SORBS3 (Vinexin, UniProt O60504)
4. BUB1B (Mitotic checkpoint serine/threonine-protein kinase BUB1 beta, UniProt O60566)
5. PENK (Proenkephalin-A, UniProt P01210)
6. CDC27 (Cell division cycle protein 27 homolog, UniProt P30260)
7. RRM2 (Ribonucleoside-diphosphate reductase subunit M2, UniProt P31350)
8. NEK2 (Serine/threonine-protein kinase Nek2, UniProt P51955)
9. ANAPC15 (Anaphase-promoting complex subunit 15, UniProt P60006)
10. CDC20 (Cell division cycle protein 20 homolog, UniProt Q12834)
11. CDC16 (Cell division cycle protein 16 homolog, UniProt Q13042)
12. CDC26 (Anaphase-promoting complex subunit CDC26, UniProt Q8NHZ8)
13. ANAPC16 (Anaphase-promoting complex subunit 16, UniProt Q96DE5)
14. ANAPC13 (Anaphase-promoting complex subunit 13, UniProt Q9BS18)
15. ANAPC1 (Anaphase-promoting complex subunit 1, UniProt Q9H1A4)
16. MAGIX (PDZ domain-containing protein MAGIX, UniProt Q9H6Y5)
17. CFAP97 (Cilia- and flagella-associated protein 97, UniProt Q9P2B7)
18. CDC23 (Cell division cycle protein 23 homolog, UniProt Q9UJX2)
19. ANAPC7 (Anaphase-promoting complex subunit 7, UniProt Q9UJX3)
20. ANAPC5 (Anaphase-promoting complex subunit 5, UniProt Q9UJX4)
21. ANAPC4 (Anaphase-promoting complex subunit 4, UniProt Q9UJX5)
22. ANAPC2 (Anaphase-promoting complex subunit 2, UniProt Q9UJX6)
23. FBXO5 (F-box only protein 5, UniProt Q9UKT4)
24. FZR1 (Fizzy-related protein homolog, UniProt Q9UM11)
25. ANAPC10 (Anaphase-promoting complex subunit 10, UniProt Q9UM13)

hu.MAP: huMAP3_12747.1
Evidence: machine learning method evidence used in automatic assertion (ECO:0008004)

Complex: Predicted complex ANAPC1-ANAPC10-ANAPC13-ANAPC15 and others
Complex Portal accession: CPX-12582